# Pantothenate and CoA biosynthesis - Enterococcus silesiacus
KEGG pathway ess00770
Organism: Enterococcus silesiacus (Prokaryotes > Bacteria > Bacilli > Enterococcus)
Derived from the reference map by orthology, which does not show that the pathway is active here.
Class: Metabolism > Metabolism of cofactors and vitamins

Coenzyme A biosynthesis, pantothenate => CoA (module M00120, complete in this genome):
(1) Pantothenate => D-4'-Phosphopantothenate. ATP + Pantothenate <=> ADP + D-4'-Phosphopantothenate (R03018, EC 2.7.1.33). Catalysed by type I pantothenate kinase: ATZ33_03120, ATZ33_11770.
(2) D-4'-Phosphopantothenate => (R)-4'-Phosphopantothenoyl-L-cysteine. CTP + D-4'-Phosphopantothenate + L-Cysteine <=> CMP + Diphosphate + (R)-4'-Phosphopantothenoyl-L-cysteine (R04231, EC 6.3.2.5). Catalysed by phosphopantothenate---cysteine ligase (CTP): ATZ33_07520.
(3) (R)-4'-Phosphopantothenoyl-L-cysteine => Pantetheine 4'-phosphate. (R)-4'-Phosphopantothenoyl-L-cysteine <=> Pantetheine 4'-phosphate + CO2 (R03269, EC 4.1.1.36). Catalysed by phosphopantothenoylcysteine decarboxylase: ATZ33_07525.
(4) Pantetheine 4'-phosphate <=> Dephospho-CoA. ATP + Pantetheine 4'-phosphate <=> Diphosphate + Dephospho-CoA (R03035, EC 2.7.7.3). Catalysed by pantetheine-phosphate adenylyltransferase: coaD (ATZ33_05555).
(5) Dephospho-CoA => CoA. ATP + Dephospho-CoA <=> ADP + CoA (R00130, EC 2.7.1.24). Catalysed by dephospho-CoA kinase: ATZ33_06085.

Further reactions:
  2-Dehydropantoate <=> (R)-Pantoate. (R)-Pantoate + NADP+ <=> 2-Dehydropantoate + NADPH + H+ (R02472, EC 1.1.1.169). Catalysed by 2-dehydropantoate 2-reductase: ATZ33_02090.
  L-Valine <=> 3-Methyl-2-oxobutanoic acid. L-Valine + 2-Oxoglutarate <=> 3-Methyl-2-oxobutanoic acid + L-Glutamate (R01214, EC 2.6.1.42). Catalysed by branched-chain amino acid aminotransferase: ATZ33_04920.
  3-Aminopropanal => beta-Alanine. 3-Aminopropanal + NAD+ + H2O <=> beta-Alanine + NADH + H+ (R00904, EC 1.2.1.3). Catalysed by aldehyde dehydrogenase (NAD+): ATZ33_00660, ATZ33_15855.
  CoA + Apo-[acyl-carrier protein] => Acyl-carrier protein + Adenosine 3',5'-bisphosphate. CoA + Apo-[acyl-carrier protein] <=> Adenosine 3',5'-bisphosphate + Acyl-carrier protein (R01625, EC 2.7.8.7, 2.7.8.-). Catalysed by holo-[acyl-carrier protein] synthase: ATZ33_16430; 4'-phosphopantetheinyl transferase: ATZ33_06555.
  Pyruvate => (S)-2-Acetolactate. (S)-2-Acetolactate + CO2 <=> 2 Pyruvate (R00226, EC 2.2.1.6). Catalysed by acetolactate synthase I/II/III large subunit: ATZ33_02740, ATZ33_07870; acetolactate synthase I/III small subunit: ATZ33_07865.
  (S)-2-Acetolactate => (R)-2,3-Dihydroxy-3-methylbutanoate. (R)-2,3-Dihydroxy-3-methylbutanoate + NADP+ <=> (S)-2-Acetolactate + NADPH + H+ (R04439, EC 1.1.1.86). Catalysed by ketol-acid reductoisomerase: ATZ33_07860.
  (R)-2,3-Dihydroxy-3-methylbutanoate => 3-Methyl-2-oxobutanoic acid. (R)-2,3-Dihydroxy-3-methylbutanoate <=> 3-Methyl-2-oxobutanoic acid + H2O (R04441, EC 4.2.1.9). Catalysed by dihydroxy-acid dehydratase: ATZ33_07875.
  5,6-Dihydrouracil => 3-Ureidopropionate. 5,6-Dihydrouracil + H2O <=> 3-Ureidopropionate (R02269, EC 3.5.2.2). Catalysed by dihydropyrimidinase: ATZ33_07050.
  Pantetheine => Pantetheine 4'-phosphate. ATP + Pantetheine <=> ADP + Pantetheine 4'-phosphate (R02971, EC 2.7.1.33). Catalysed by type I pantothenate kinase: ATZ33_03120, ATZ33_11770.
  N-((R)-Pantothenoyl)-L-cysteine => (R)-4'-Phosphopantothenoyl-L-cysteine. ATP + N-((R)-Pantothenoyl)-L-cysteine <=> ADP + (R)-4'-Phosphopantothenoyl-L-cysteine (R04391, EC 2.7.1.33). Catalysed by type I pantothenate kinase: ATZ33_03120, ATZ33_11770.

Compounds on the reference map, across all species:
CoA; Pyruvate; L-Aspartate; Adenosine 3',5'-bisphosphate; L-Cysteine; beta-Alanine; Uracil; 3-Methyl-2-oxobutanoic acid; L-Valine; Acyl-carrier protein; 5,6-Dihydrouracil; (R)-Pantoate; Spermine; Pantetheine; Pantothenate; Dephospho-CoA; 2-Dehydropantoate; (R)-4-Dehydropantoate; (R)-3,3-Dimethylmalate; Pantetheine 4'-phosphate; 3-Ureidopropionate; D-4'-Phosphopantothenate; Apo-[acyl-carrier protein]; N-((R)-Pantothenoyl)-L-cysteine; (R)-2,3-Dihydroxy-3-methylbutanoate; (R)-4'-Phosphopantothenoyl-L-cysteine; 3-Aminopropanal; Pantothenol; (S)-2-Acetolactate; (R)-4-Phosphopantoate

Modules complete in this genome:
  Valine/isoleucine biosynthesis, pyruvate => valine / 2-oxobutanoate => isoleucine (M00019)
  Coenzyme A biosynthesis, pantothenate => CoA (M00120)

Related pathways:
  Glycolysis / Gluconeogenesis; Pyrimidine metabolism; Alanine, aspartate and glutamate metabolism; Cysteine and methionine metabolism; Arginine and proline metabolism; beta-Alanine metabolism; Propanoate metabolism
